One subsystem of EMBL GEMs Chitinophaga sancti DSM 784, a genome-scale metabolic model of Chitinophaga sancti DSM 784: 10 reactions and 11 genes.
The model file names no subsystems; reactions are grouped by the subsystem or pathway that their identifiers have in BiGG, VMH, KEGG or MetaCyc, so a group may be only a fragment of its pathway.

reaction | equation | compartment | EC | gene rule | PMID
Alkaline phosphatase  Dihydroneopterin | 2-Amino-4-hydroxy-6-(erythro-1,2,3-trihydroxypropyl)dihydropteridine triphosphate + 3 H2O → Dihydroneopterin + 2 H+ + 3 Phosphate | cytosol | 3.1.3.1 | WP_072359614.1 | -
Glycolaldehyde dehydrogenase | Glycolaldehyde + H2O + NAD+ → Glycolate + 2 H+ + NADH | cytosol | 1.2.1.21 | WP_072358479.1 | -
2-amino-4-hydroxy-6-hydroxymethyldihydropteridine diphosphokinase | ATP + 2 Amino 4 hydroxy 6 hydroxymethyl 7 8 dihydropteridine → AMP + H+ + 2 Amino 4 hydroxy 6 hydroxymethyl 7 8 dihydropteridine diphosphate | cytosol | - | WP_072363136.1 or WP_083571302.1 | -
Dihydropteroate synthase | 4-Aminobenzoate + 2 Amino 4 hydroxy 6 hydroxymethyl 7 8 dihydropteridine diphosphate → Dihydropteroate + Diphosphate | cytosol | 2.5.1.15 | WP_072357491.1 or WP_072363136.1 | -
Methylenetetrahydrofolate dehydrogenase (NADP) | 5,10-Methylenetetrahydrofolate + NADP+ ⇌ 5,10-Methenyltetrahydrofolate + NADPH | cytosol | 1.5.1.5 | WP_072362719.1 | -
Methenyltetrahydrofolate cyclohydrolase | H2O + 5,10-Methenyltetrahydrofolate ⇌ 10-Formyltetrahydrofolate + H+ | cytosol | 3.5.4.9 | WP_072362719.1 | -
Formyltetrahydrofolate deformylase | 10-Formyltetrahydrofolate + H2O → Formate + H+ + 5,6,7,8-Tetrahydrofolate | cytosol | 3.5.1.10 | WP_072359771.1 | -
Tetrahydrofolate aminomethyltransferase | H2O + 5,10-Methenyltetrahydrofolate → 5-Formyltetrahydrofolate + H+ | cytosol | 2.1.2.10 | WP_072359575.1 | -
Aminomethyltransferase | 5-Formyltetrahydrofolate + H+ → H2O + 5,10-Methenyltetrahydrofolate | cytosol | 2.1.2.10 | WP_072358745.1 or WP_072364124.1 | -
5 10 methylenetetrahydrofolatereductase  NADPH | 2 H+ + 5,10-Methylenetetrahydrofolate + NADPH → 5-Methyltetrahydrofolate + NADP+ | cytosol | 1.5.1.20 | WP_072365796.1 | -

Subsystem: Folate Metabolism